Oxidative Phosphorylation in Rhodococcus aetherivorans IcdP1
Subsystem of EMBL GEMs Rhodococcus aetherivorans IcdP1, a genome-scale metabolic model of Rhodococcus aetherivorans IcdP1. It holds 18 reactions and 40 genes.
The model file names no subsystems; reactions are grouped by the subsystem or pathway that their identifiers have in BiGG, VMH, KEGG or MetaCyc, so a group may be only a fragment of its pathway.

1. Calcium transport via ABC system, EC 3.6.3.8
   ATP [cytosol] + H2O [cytosol] + Calcium [extracellular space] → ADP [cytosol] + Calcium [cytosol] + H+ [cytosol] + Phosphate [cytosol]
   Genes: WP_050034401.1

2. Cytochrome oxidase bd (ubiquinol-8: 2 protons)
   2 H+ [cytosol] + 0.5 O2 [cytosol] + Ubiquinol-8 [cytosol] → H2O [cytosol] + Ubiquinone-8 [cytosol] + 2 H+ [extracellular space]
   Genes: cydB [WP_006930194_1] and OCS65_RS23770 [WP_006930196_1] and WP_050034644.1 and WP_050034645.1

3. Formate dehydrogenase (quinone-8: 2 protons), EC 1.2.2.1
   Formate [cytosol] + 3 H+ [cytosol] + Ubiquinone-8 [cytosol] → CO2 [cytosol] + Ubiquinol-8 [cytosol] + 2 H+ [extracellular space]
   Genes: WP_050034662.1

4. Glucose dehydrogenase (ubiquinone-8 as acceptor) (periplasm)
   Ubiquinone-8 [cytosol] + D-Glucose [periplasm] + H2O [periplasm] → Ubiquinol-8 [cytosol] + D-Gluconate [periplasm] + H+ [periplasm]
   Genes: WP_050035620.1

5. NADH dehydrogenase (ubiquinone-8 )
   H+ + NADH + Ubiquinone-8 → NAD+ + Ubiquinol-8  (cytosol)
   Genes: WP_029546503.1 or WP_050035279.1

6. NADH dehydrogenase (demethylmenaquinone-8 & 0 protons)
   2-Demethylmenaquinone 8 + H+ + NADH → 2-Demethylmenaquinol 8 + NAD+  (cytosol)
   Genes: WP_029546503.1 or WP_050035279.1

7. NADPH Quinone Reductase (Ubiquinone-8)
   H+ + NADPH + Ubiquinone-8 → NADP+ + Ubiquinol-8  (cytosol)
   Genes: OCS65_RS04280 [WP_029546438_1] or WP_050036238.1

8. NAD transhydrogenase, EC 1.6.1.3
   NAD+ + NADPH → NADH + NADP+  (cytosol)
   Genes: WP_082120308.1 or (OCS65_RS01800 [WP_006940142_1] and WP_043797226.1 and OCS65_RS01795 [WP_050035005_1])

9. Nitrate reductase (Ubiquinol-8)
   2 H+ [cytosol] + Nitrate [cytosol] + Ubiquinol-8 [cytosol] → H2O [cytosol] + Nitrite [cytosol] + Ubiquinone-8 [cytosol] + 2 H+ [extracellular space]
   Genes: narI [WP_029543309_1] and WP_050035105.1 and WP_050035106.1 and WP_050035107.1

10. Nitrite Reductase (NADH), EC 1.7.1.4
   5 H+ + 3 NADH + Nitrite → 2 H2O + 3 NAD+ + Ammonium  (cytosol)
   Genes: (OCS65_RS15300 [WP_006931155_1] and WP_050035254.1) or (OCS65_RS12645 [WP_006933822_1] and WP_006942741.1 and nirD [WP_006942743_1])

11. Pyruvate oxidase
   H2O + Pyruvate + Ubiquinone-8 → Acetate + CO2 + Ubiquinol-8  (cytosol)
   Genes: WP_050035951.1

12. QRr
   H+ + NADPH + Ubiquinone → NADP+ + Ubiquinol  (cytosol)
   Genes: OCS65_RS27660 [WP_006932790_1]

13. Thioredoxin reductase (NADPH), EC 1.8.1.9
   H+ + NADPH + Oxidized thioredoxin → NADP+ + Reduced thioredoxin  (cytosol)
   Genes: ahpF [WP_006931961_1] or trxB [WP_006934439_1] or WP_006939379.1 or WP_050035316.1 or WP_050035810.1

14. CYO1a
   2 H+ [cytosol] + 2 Ferricytochrome c [cytosol] + Ubiquinol [cytosol] → 2 H+ [extracellular space] + 2 Ferrocytochrome c C42H53FeN8O6S2 [cytosol] + Ubiquinone [cytosol]
   Genes: qcrA [WP_029544230_1] and qcrB [WP_029544233_1] and WP_044475654.1

15. CYO1b
   0.5 O2 + 2 Ferrocytochrome c C42H53FeN8O6S2 → H2O + 2 Ferricytochrome c  (cytosol)
   Genes: ctaE [WP_006932077_1] and WP_029544236.1 and WP_050035221.1 and ctaD [WP_082120257_1]

16. NADH dehydrogenase (menaquinone-8 & 0 protons)
   H+ + Menaquinone 8 + NADH → Menaquinol 8 + NAD+  (cytosol)
   Genes: WP_029546503.1 or WP_050035279.1

17. Nitrate reductase (Menaquinol-8)
   2 H+ [cytosol] + Menaquinol 8 [cytosol] + Nitrate [cytosol] → H2O [cytosol] + Menaquinone 8 [cytosol] + Nitrite [cytosol] + 2 H+ [extracellular space]
   Genes: narI [WP_029543309_1] and WP_050035105.1 and WP_050035106.1 and WP_050035107.1

18. NADPH Quinone Reductase (Menaquinone-8)
   H+ + Menaquinone 8 + NADPH → Menaquinol 8 + NADP+  (cytosol)
   Genes: WP_050035310.1 and WP_050035987.1